AMP biosynthesis via de novo pathway in Desulfosporosinus acididurans

Class: Purine metabolism. Proteins placed by automatic annotation (unreviewed entries).

Sub-pathway: AMP from IMP
Step 1 of 2: adenylosuccinate synthase (EC 6.3.4.4). Genes: purA (DEAC_c10420, A0A0J1FUJ1)
  IMP + L-aspartate + GTP = N(6)-(1,2-dicarboxyethyl)-AMP + GDP + phosphate + 2 H(+) [RHEA:15753]
Step 2 of 2: adenylosuccinate lyase (EC 4.3.2.2). Genes: purB_1 (DEAC_c10430, A0A0J1FUJ2)
  N(6)-(1,2-dicarboxyethyl)-AMP = fumarate + AMP [RHEA:16853]
  (2S)-2-[5-amino-1-(5-phospho-beta-D-ribosyl)imidazole-4-carboxamido]succinate = 5-amino-1-(5-phospho-beta-D-ribosyl)imidazole-4-carboxamide + fumarate [RHEA:23920]
Step 2 of 2: adenylosuccinate lyase (EC 4.3.2.2). Genes: purB_2 (DEAC_c25290, A0A0J1FPY0)
  (2S)-2-[5-amino-1-(5-phospho-beta-D-ribosyl)imidazole-4-carboxamido]succinate = 5-amino-1-(5-phospho-beta-D-ribosyl)imidazole-4-carboxamide + fumarate [RHEA:23920]
  N(6)-(1,2-dicarboxyethyl)-AMP = fumarate + AMP [RHEA:16853]
